L-threonine biosynthesis in Alkaliphilus peptidifermentans DSM 18978

Class: Amino-acid biosynthesis. Proteins placed by automatic annotation (unreviewed entries).

Sub-pathway: L-threonine from L-aspartate
Step 1 of 5: aspartate kinase (EC 2.7.2.4). Genes: SAMN03080606_00676 (A0A1G5CJ26), SAMN03080606_01722 (A0A1G5GKB0), SAMN03080606_02269 (A0A1G5I871), SAMN03080606_04113 (A0A1G5L6A8)
  L-aspartate + ATP = 4-phospho-L-aspartate + ADP [RHEA:23776]
Step 2 of 5: aspartate-semialdehyde dehydrogenase (EC 1.2.1.11). Genes: asd (SAMN03080606_00672, A0A1G5CI27)
  L-aspartate 4-semialdehyde + phosphate + NADP(+) = 4-phospho-L-aspartate + NADPH + H(+) [RHEA:24284]
Step 3 of 5: homoserine dehydrogenase (EC 1.1.1.3). Genes: SAMN03080606_01723 (A0A1G5GKS9), SAMN03080606_03128 (A0A1G5JYB8)
  L-homoserine + NADP(+) = L-aspartate 4-semialdehyde + NADPH + H(+) [RHEA:15761]
Step 4 of 5: homoserine kinase (EC 2.7.1.39). Genes: thrB (SAMN03080606_01459, A0A1G5FNB7)
  L-homoserine + ATP = O-phospho-L-homoserine + ADP + H(+) [RHEA:13985]
Step 5 of 5: threonine synthase (EC 4.2.3.1). Genes: SAMN03080606_01458 (A0A1G5FLC4)
  O-phospho-L-homoserine + H2O = L-threonine + phosphate [RHEA:10840]
